Pathway: Nicotinate and nicotinamide metabolism - Leptotrichia hofstadii
KEGG pathway lhf00760
Organism: Leptotrichia hofstadii (Prokaryotes > Bacteria > Fusobacteriota > Leptotrichia)
Projected from a reference pathway through KEGG orthologs, so not all of it need apply to this organism.
Only part of this genome's gene assignments is listed here.
Class: Metabolism > Metabolism of cofactors and vitamins

## Reactions
- Nicotinate D-ribonucleotide <=> Deamino-NAD+. ATP + Nicotinate D-ribonucleotide <=> Diphosphate + Deamino-NAD+ (R03005, EC 2.7.7.1). Catalysed by HTH-type transcriptional regulator, transcriptional repressor of NAD biosynthesis genes: JCM16775_0499, JCM16775_2004.
- Nicotinate D-ribonucleotide <=> Nicotinate. Nicotinate D-ribonucleotide + Diphosphate + ADP + Orthophosphate <=> Nicotinate + 5-Phospho-alpha-D-ribose 1-diphosphate + ATP + H2O + H+ (R01724, EC 6.3.4.21). Catalysed by nicotinate phosphoribosyltransferase: JCM16775_2429.
- Nicotinate D-ribonucleotide => Nicotinate D-ribonucleoside. Nicotinate D-ribonucleotide + H2O <=> Nicotinate D-ribonucleoside + Orthophosphate (R03346, EC 3.1.3.5). Catalysed by 5'-nucleotidase / UDP-sugar diphosphatase: JCM16775_0284, JCM16775_0300.
- Nicotinate D-ribonucleoside <=> Nicotinate. Nicotinate D-ribonucleoside + Orthophosphate <=> Nicotinate + alpha-D-Ribose 1-phosphate + H+ (R02295, EC 2.4.2.1). Catalysed by purine-nucleoside phosphorylase: deoD (JCM16775_1585).
- Nicotinamide D-ribonucleotide <=> NAD+. ATP + Nicotinamide D-ribonucleotide <=> Diphosphate + NAD+ (R00137, EC 2.7.7.1). Catalysed by HTH-type transcriptional regulator, transcriptional repressor of NAD biosynthesis genes: JCM16775_0499, JCM16775_2004.
- NAD+ => NADP+. ATP + NAD+ <=> ADP + NADP+ (R00104, EC 2.7.1.23). Catalysed by NAD+ kinase: JCM16775_0648.
- NAD+ => Nicotinamide. NAD+ + Histone N6-acetyl-L-lysine + H2O <=> Nicotinamide + Histone-L-lysine + O-Acetyl-ADP-ribose + H+ (R10633, EC 2.3.1.286). Catalysed by NAD-dependent protein deacetylase/lipoamidase: JCM16775_2173.
- NAD+ => Nicotinamide. NAD+ + Protein N6-acetyl-L-lysine + H2O <=> Nicotinamide + Protein lysine + O-Acetyl-ADP-ribose + H+ (R10634, EC 2.3.1.286). Catalysed by NAD-dependent protein deacetylase/lipoamidase: JCM16775_2173.
- Nicotinamide D-ribonucleotide <=> Nicotinamide. Nicotinamide D-ribonucleotide + Diphosphate <=> Nicotinamide + 5-Phospho-alpha-D-ribose 1-diphosphate (R01271, EC 2.4.2.12). Catalysed by nicotinamide phosphoribosyltransferase: JCM16775_1094.
- Nicotinamide D-ribonucleotide => Nicotinamide-beta-riboside. Nicotinamide D-ribonucleotide + H2O <=> Nicotinamide-beta-riboside + Orthophosphate (R02323, EC 3.1.3.5). Catalysed by 5'-nucleotidase / UDP-sugar diphosphatase: JCM16775_0284, JCM16775_0300.
- Nicotinamide-beta-riboside <=> Nicotinamide. Nicotinamide-beta-riboside + Orthophosphate <=> Nicotinamide + alpha-D-Ribose 1-phosphate (R02294, EC 2.4.2.1). Catalysed by purine-nucleoside phosphorylase: deoD.
- Nicotinamide-beta-riboside => Nicotinamide D-ribonucleotide. ATP + Nicotinamide-beta-riboside <=> ADP + Nicotinamide D-ribonucleotide (R02324, EC 2.7.1.22). Catalysed by HTH-type transcriptional regulator, transcriptional repressor of NAD biosynthesis genes: JCM16775_0499, JCM16775_2004.
